Galactose metabolism in Helopsaltes ochotensis

Class: Carbohydrate metabolism. Proteins placed by automatic annotation (unreviewed entries).

Member: aldose 1-epimerase (EC 5.1.3.3). Genes: Galm (LOCOCH_R02679, A0A7L1S9H4)
  alpha-D-glucose = beta-D-glucose [RHEA:10264]
  alpha-D-galactose = beta-D-galactose [RHEA:28675]
Member: UDP-glucose--hexose-1-phosphate uridylyltransferase (EC 2.7.7.12). Genes: Galt (LOCOCH_R08811, A0A7L1S161)
  alpha-D-galactose 1-phosphate + UDP-alpha-D-glucose = alpha-D-glucose 1-phosphate + UDP-alpha-D-galactose [RHEA:13989]
Member: UDP-glucose 4-epimerase (EC 5.1.3.2); UDP-N-acetylglucosamine 4-epimerase (EC 5.1.3.7). Genes: Gale (LOCOCH_R03697, A0A7L1S1S5)
  UDP-alpha-D-glucose = UDP-alpha-D-galactose [RHEA:22168]
  UDP-N-acetyl-alpha-D-glucosamine = UDP-N-acetyl-alpha-D-galactosamine [RHEA:20517]
